Iron-sulfur cluster biosynthesis in Xylaria multiplex

Class: Cofactor biosynthesis. Proteins placed by automatic annotation (unreviewed entries).

Other members. Genes: GQX73_g3957 (A0A7C8IWD4)
